Sphingolipid metabolism - Gamma proteobacterium HdN1
KEGG pathway gpb00600
Organism: Gamma proteobacterium HdN1 (Prokaryotes > Bacteria > other Gammaproteobacteria > unclassified Gammaproteobacteria)
Projected from a reference pathway through KEGG orthologs, so not all of it need apply to this organism.
Class: Metabolism > Lipid metabolism

[Reactions]
* N-Acylsphingosine => Sphingosine. N-Acylsphingosine + H2O <=> Fatty acid + Sphingosine (R01494, EC 3.5.1.23). Catalysed by neutral ceramidase: HDN1F_05750.
* Dihydroceramide => Sphinganine. Dihydroceramide + H2O <=> Fatty acid + Sphinganine (R06518, EC 3.5.1.23). Catalysed by neutral ceramidase: HDN1F_05750.
* Phytoceramide => Phytosphingosine. Phytoceramide + H2O <=> Fatty acid + Phytosphingosine (R06528, EC 3.5.1.23). Catalysed by neutral ceramidase: HDN1F_05750.
